MapMan bin: Nucleotide metabolism > pyrimidines > catabolism > dihydropyrimidine dehydrogenase (PYD1)
Species: Solanum tuberosum
Database: MapMan bin assignment (PLAZA 5.0)
Identifier: 6.2.4.3
Parent bin: Nucleotide metabolism > pyrimidines > catabolism

Genes assigned to this bin (1):
- LOC102599024 (dihydropyrimidine dehydrogenase (NADP(+)), chloroplastic)
